Cell Envelope Biosynthesis in Marinococcus halotolerans DSM 16375
Subsystem of EMBL GEMs Marinococcus halotolerans DSM 16375, a genome-scale metabolic model of Marinococcus halotolerans DSM 16375. It holds 79 reactions and 36 genes.
The model file names no subsystems; reactions are grouped by the subsystem or pathway that their identifiers have in BiGG, VMH, KEGG or MetaCyc, so a group may be only a fragment of its pathway.

reaction | equation | compartment | EC | gene rule | PMID
3HAD60: 3-hydroxyacyl-[acyl-carrier-protein] dehydratase (n-C6:0) | (R)-3-Hydroxyhexanoyl-[acyl-carrier protein] => H2O + Trans-Hex-2-enoyl-[acyl-carrier protein] | cytosol | 4.2.1.59 | - | -
EAR60x: Enoyl-[acyl-carrier-protein] reductase (NADH) (n-C6:0) | H+ + NADH + Trans-Hex-2-enoyl-[acyl-carrier protein] => Hexanoyl-ACP (n-C6:0ACP) + NAD+ | cytosol | 2.3.1.- | WP_022793022.1 | -
3OAS80: 3-oxoacyl-[acyl-carrier-protein] synthase (n-C8:0) | H+ + Hexanoyl-ACP (n-C6:0ACP) + Malonyl-[acyl-carrier protein] => 3-Oxooctanoyl-[acyl-carrier protein] + Acyl carrier protein + CO2 | cytosol | 2.3.1.86 | - | -
3OAR80: 3-oxoacyl-[acyl-carrier-protein] reductase (n-C8:0) | 3-Oxooctanoyl-[acyl-carrier protein] + H+ + NADPH <=> (R)-3-Hydroxyoctanoyl-[acyl-carrier protein] + NADP+ | cytosol | 2.3.1.86 | WP_022792824.1 or WP_051143859.1 | -
3HAD80: 3-hydroxyacyl-[acyl-carrier-protein] dehydratase (n-C8:0) | (R)-3-Hydroxyoctanoyl-[acyl-carrier protein] => H2O + Trans-Oct-2-enoyl-[acyl-carrier protein] | cytosol | 4.2.1.59 | - | -
EAR80x: Enoyl-[acyl-carrier-protein] reductase (NADH) (n-C8:0) | H+ + NADH + Trans-Oct-2-enoyl-[acyl-carrier protein] => NAD+ + Octanoyl-ACP (n-C8:0ACP) | cytosol | 2.3.1.- | WP_022793022.1 | -
3OAS100: 3-oxoacyl-[acyl-carrier-protein] synthase (n-C10:0) | H+ + Malonyl-[acyl-carrier protein] + Octanoyl-ACP (n-C8:0ACP) => 3-Oxodecanoyl-[acyl-carrier protein] + Acyl carrier protein + CO2 | cytosol | 2.3.1.86 | - | -
3OAR100: 3-oxoacyl-[acyl-carrier-protein] reductase (n-C10:0) | 3-Oxodecanoyl-[acyl-carrier protein] + H+ + NADPH <=> (R)-3-Hydroxydecanoyl-[acyl-carrier protein] + NADP+ | cytosol | 2.3.1.86 | WP_022792824.1 or WP_051143859.1 | -
AACPS2: Acyl-[acyl-carrier-protein] synthetase  (n-C14:1) | Acyl carrier protein + ATP + Tetradecenoate (n-C14:1) => AMP + Diphosphate + Cis-tetradec-7-enoyl-[acyl-carrier protein] (n-C14:1) | cytosol | 6.2.1.20 | - | -
3OAS161: 3-oxoacyl-[acyl-carrier-protein] synthase (n-C16:1) | H+ + Malonyl-[acyl-carrier protein] + Cis-tetradec-7-enoyl-[acyl-carrier protein] (n-C14:1) => 3-oxo-cis-palm-9-eoyl-[acyl-carrier protein] + Acyl carrier protein + CO2 | cytosol | 2.3.1.41 | - | -
3OAR161: 3-oxoacyl-[acyl-carrier-protein] reductase (n-C16:1) | 3-oxo-cis-palm-9-eoyl-[acyl-carrier protein] + H+ + NADPH => (R)-3-hydroxy-cis-palm-9-eoyl-[acyl-carrier protein] + NADP+ | cytosol | 1.1.1.100 | WP_022792824.1 or WP_051143859.1 | -
3HAD161: 3-hydroxyacyl-[acyl-carrier-protein] dehydratase (n-C16:1) | (R)-3-hydroxy-cis-palm-9-eoyl-[acyl-carrier protein] => H2O + Trans-3-cis-9-palmitoleoyl-[acyl-carrier protein] | cytosol | 4.2.1.61 | - | -
EAR161x: Enoyl-[acyl-carrier-protein] reductase (NADH) (n-C16:1) | H+ + NADH + Trans-3-cis-9-palmitoleoyl-[acyl-carrier protein] => Cis-hexadec-9-enoyl-[acyl-carrier protein] (n-C16:1) + NAD+ | cytosol | 1.3.1.9 | WP_022793022.1 | -
3OAS181: 3-oxoacyl-[acyl-carrier-protein] synthase (n-C18:1) | H+ + Cis-hexadec-9-enoyl-[acyl-carrier protein] (n-C16:1) + Malonyl-[acyl-carrier protein] => 3-oxo-cis-vacc-11-enoyl-[acyl-carrier protein] + Acyl carrier protein + CO2 | cytosol | 2.3.1.179 | - | -
3OAR181: 3-oxoacyl-[acyl-carrier-protein] reductase (n-C18:1) | 3-oxo-cis-vacc-11-enoyl-[acyl-carrier protein] + H+ + NADPH => (R)-3-hydroxy-cis-vacc-11-enoyl-[acyl-carrier protein] + NADP+ | cytosol | 1.1.1.100 | WP_022792824.1 or WP_051143859.1 | -
3HAD181: 3-hydroxyacyl-[acyl-carrier-protein] dehydratase (n-C18:1) | (R)-3-hydroxy-cis-vacc-11-enoyl-[acyl-carrier protein] => H2O + Trans-3-cis-11-vacceoyl-[acyl-carrier protein] | cytosol | 4.2.1.61 | - | -
EAR181x: Enoyl-[acyl-carrier-protein] reductase (NADH) (n-C18:1) | H+ + NADH + Trans-3-cis-11-vacceoyl-[acyl-carrier protein] => NAD+ + Cis-octadec-11-enoyl-[acyl-carrier protein] (n-C18:1) | cytosol | 1.3.1.9 | WP_022793022.1 | -
AACPS3: Acyl-[acyl-carrier-protein] synthetase  (n-C16:0) | Acyl carrier protein + ATP + Hexadecanoate (n-C16:0) => AMP + Palmitoyl-ACP (n-C16:0ACP) + Diphosphate | cytosol | 6.2.1.20 | - | -
AACPS4: Acyl-[acyl-carrier-protein] synthetase  (n-C16:1) | Acyl carrier protein + ATP + Hexadecenoate (n-C16:1) => AMP + Cis-hexadec-9-enoyl-[acyl-carrier protein] (n-C16:1) + Diphosphate | cytosol | - | - | -
AACPS6: Acyl-[acyl-carrier-protein] synthetase  (n-C18:0) | Acyl carrier protein + ATP + Octadecanoate (n-C18:0) => AMP + Octadecanoyl-ACP (n-C18:0ACP) + Diphosphate | cytosol | 6.2.1.20 | - | -
AACPS7: Acyl-[acyl-carrier-protein] synthetase  (n-C12:0) | Acyl carrier protein + ATP + Dodecanoate (n-C12:0) => AMP + Dodecanoyl-ACP (n-C12:0ACP) + Diphosphate | cytosol | 6.2.1. | - | -
3OAS140: 3-oxoacyl-[acyl-carrier-protein] synthase (n-C14:0) | Dodecanoyl-ACP (n-C12:0ACP) + H+ + Malonyl-[acyl-carrier protein] => 3-Oxotetradecanoyl-[acyl-carrier protein] + Acyl carrier protein + CO2 | cytosol | 2.3.1.86 | - | -
3OAR140: 3-oxoacyl-[acyl-carrier-protein] reductase (n-C14:0) | 3-Oxotetradecanoyl-[acyl-carrier protein] + H+ + NADPH <=> (R)-3-Hydroxytetradecanoyl-[acyl-carrier protein] + NADP+ | cytosol | 2.3.1.86 | WP_022792824.1 or WP_051143859.1 | -
3HAD140: 3-hydroxyacyl-[acyl-carrier-protein] dehydratase (n-C14:0) | (R)-3-Hydroxytetradecanoyl-[acyl-carrier protein] => H2O + Trans-Tetradec-2-enoyl-[acyl-carrier protein] | cytosol | 4.2.1.59 | - | -
EAR140x: Enoyl-[acyl-carrier-protein] reductase (NADH) (n-C14:0) | H+ + NADH + Trans-Tetradec-2-enoyl-[acyl-carrier protein] => Myristoyl-ACP (n-C14:0ACP) + NAD+ | cytosol | 2.3.1.- | WP_022793022.1 | -
3OAS160: 3-oxoacyl-[acyl-carrier-protein] synthase (n-C16:0) | H+ + Malonyl-[acyl-carrier protein] + Myristoyl-ACP (n-C14:0ACP) => 3-Oxohexadecanoyl-[acyl-carrier protein] + Acyl carrier protein + CO2 | cytosol | 2.3.1.86 | - | -
3OAR160: 3-oxoacyl-[acyl-carrier-protein] reductase (n-C16:0) | 3-Oxohexadecanoyl-[acyl-carrier protein] + H+ + NADPH <=> R-3-hydroxypalmitoyl-[acyl-carrier protein] + NADP+ | cytosol | 2.3.1.86 | WP_022792824.1 or WP_051143859.1 | -
3HAD160: 3-hydroxyacyl-[acyl-carrier-protein] dehydratase (n-C16:0) | R-3-hydroxypalmitoyl-[acyl-carrier protein] => H2O + Trans-Hexadec-2-enoyl-[acyl-carrier protein] | cytosol | 4.2.1.59 | - | -
EAR160x: Enoyl-[acyl-carrier-protein] reductase (NADH) (n-C16:0) | H+ + NADH + Trans-Hexadec-2-enoyl-[acyl-carrier protein] => NAD+ + Palmitoyl-ACP (n-C16:0ACP) | cytosol | 1.3.1.9 | WP_022793022.1 | -
ALAALAr: D-alanine-D-alanine ligase (reversible) | 2 D-Alanine + ATP <=> ADP + D-Alanyl-D-alanine + H+ + Phosphate | cytosol | 6.3.2.4 | WP_022794285.1 | -
UGMDDS: UDP-N-acetylmuramoyl-L-alanyl-D-glutamyl-meso-2,6-diaminopimeloyl-D-alanyl-D-alanine synthetase | D-Alanyl-D-alanine + ATP + UDP-N-acetylmuramoyl-L-alanyl-D-gamma-glutamyl-meso-2,6-diaminopimelate => ADP + H+ + Phosphate + UDP-N-acetylmuramoyl-L-alanyl-D-glutamyl-meso-2,6-diaminopimeloyl-D-alanyl-D-alanine | cytosol | 6.3.2.10 | WP_022794284.1 | -
PAPPT3: Phospho-N-acetylmuramoyl-pentapeptide-transferase (meso-2,6-diaminopimelate) | Undecaprenyl phosphate + UDP-N-acetylmuramoyl-L-alanyl-D-glutamyl-meso-2,6-diaminopimeloyl-D-alanyl-D-alanine => Undecaprenyl-diphospho-N-acetylmuramoyl-L-alanyl-D-glutamyl-meso-2,6-diaminopimeloyl-D-alanyl-D-alanine + UMP | cytosol | 2.7.8.13 | WP_022792693.1 | -
UAGPT3: UDP-N-acetylglucosamine-N-acetylmuramyl-(pentapeptide)pyrophosphoryl-undecaprenol N-acetylglucosamine transferase | UDP-N-acetyl-D-glucosamine + Undecaprenyl-diphospho-N-acetylmuramoyl-L-alanyl-D-glutamyl-meso-2,6-diaminopimeloyl-D-alanyl-D-alanine => H+ + Undecaprenyl-diphospho-N-acetylmuramoyl-(N-acetylglucosamine)-L-ala-D-glu-meso-2,6-diaminopimeloyl-D-ala-D-ala + UDP | cytosol | 2.4.1.227 | WP_027847161.1 | -
FACOAE100: Fatty-acid-CoA thioesterase (decanoate) | Decanoyl-CoA (n-C10:0CoA) + H2O => CoA + Decanoate (n-C10:0) + H+ | cytosol | 3.1.2.2 | - | -
FACOAE140: Fatty-acid-CoA thioesterase (tetradecanoate) | H2O + Tetradecanoyl-CoA (n-C14:0CoA) => CoA + H+ + Tetradecanoate (n-C14:0) | cytosol | 3.1.2.2 | WP_022793463.1 | -
FACOAE141: Fatty-acid-CoA thioesterase (tetradecenoate) | H2O + Tetradecenoyl-CoA (n-C14:1CoA) => CoA + H+ + Tetradecenoate (n-C14:1) | cytosol | - | - | -
FACOAE160: Fatty-acid-CoA thioesterase (hexadecanoate) | H2O + Palmitoyl-CoA (n-C16:0CoA) => CoA + H+ + Hexadecanoate (n-C16:0) | cytosol | 3.1.2.22 | WP_022793463.1 | -
FACOAL161t2pp: Fatty-acid-CoA ligase (hexadecenoate transport via vectoral Co-A coupling) | ATP [cytosol] + CoA [cytosol] + H+ [periplasm] + Hexadecenoate (n-C16:1) [periplasm] => AMP [cytosol] + H+ [cytosol] + Hexadecenoyl-CoA (n-C16:1CoA) [cytosol] + Diphosphate [cytosol] | several | - | - | -
FACOAE161: Fatty-acid-CoA thioesterase (hexadecenoate) | H2O + Hexadecenoyl-CoA (n-C16:1CoA) => CoA + H+ + Hexadecenoate (n-C16:1) | cytosol | - | WP_022793463.1 | -
G1PACT: Glucosamine-1-phosphate N-acetyltransferase | Acetyl-CoA + D-Glucosamine 1-phosphate => N-Acetyl-D-glucosamine 1-phosphate + CoA + H+ | cytosol | 2.3.1.157 | WP_022792867.1 | -
UAGDP: UDP-N-acetylglucosamine diphosphorylase | N-Acetyl-D-glucosamine 1-phosphate + H+ + UTP => Diphosphate + UDP-N-acetyl-D-glucosamine | cytosol | 2.7.7.23 | WP_022792867.1 | -
UAGCVT: UDP-N-acetylglucosamine 1-carboxyvinyltransferase | Phosphoenolpyruvate + UDP-N-acetyl-D-glucosamine => Phosphate + UDP-N-acetyl-3-O-(1-carboxyvinyl)-D-glucosamine | cytosol | 2.5.1.7 | WP_022794567.1 or WP_027847253.1 or WP_027847403.1 | -
UAPGR: UDP-N-acetylenolpyruvoylglucosamine reductase | H+ + NADPH + UDP-N-acetyl-3-O-(1-carboxyvinyl)-D-glucosamine => NADP+ + UDP-N-acetylmuramate | cytosol | 1.3.1.98 | WP_022792695.1 or WP_022793457.1 | -
UAMAS: UDP-N-acetylmuramoyl-L-alanine synthetase | L-Alanine + ATP + UDP-N-acetylmuramate => ADP + H+ + Phosphate + UDP-N-acetylmuramoyl-L-alanine | cytosol | 6.3.2.8 | WP_022795219.1 | -
UAMAGS: UDP-N-acetylmuramoyl-L-alanyl-D-glutamate synthetase | ATP + D-Glutamate + UDP-N-acetylmuramoyl-L-alanine => ADP + H+ + Phosphate + UDP-N-acetylmuramoyl-L-alanyl-D-glutamate | cytosol | 6.3.2.9 | WP_022792694.1 | -
UAAGDS: UDP-N-acetylmuramoyl-L-alanyl-D-glutamyl-meso-2,6-diaminopimelate synthetase | Meso-2,6-Diaminoheptanedioate + ATP + UDP-N-acetylmuramoyl-L-alanyl-D-glutamate => ADP + H+ + Phosphate + UDP-N-acetylmuramoyl-L-alanyl-D-gamma-glutamyl-meso-2,6-diaminopimelate | cytosol | 6.3.2.13 | WP_022792464.1 or WP_022792692.1 | -
G1PCTYT: Alpha-D-glucose cytidylyltransferase | CTP + D-Glucose 1-phosphate + H+ <=> Diphosphate + CDP-glucose | cytosol | 2.7.7.33 | - | -
CDPGLC46DH: CDP glucose 4 6 dehydratase | CDP-glucose => H2O + CDP-4-dehydro-6-deoxy-D-glucose | cytosol | 4.2.1.45 | - | -
CDP4D6DGLCRx: CDP 4 dehydro 6 deoxyglucose reductase | H+ + NADH + CDP-4-dehydro-6-deoxy-D-glucose => H2O + NAD+ + CDP-4-dehydro-3-6-dideoxy-D-glucose | cytosol | - | - | -
CDPABEQS: CDP abequose synthase | H+ + NADH + CDP-4-dehydro-3-6-dideoxy-D-glucose => NAD+ + CDP-abequose | cytosol | - | - | -
UDCPAT: Abequosyl transferase | CDP-abequose + Undecaprenyl diphosphate galactose-rhamnose-mannose => CDP + H+ + Undecaprenyl diphosphate galactose-rhamnose-mannose-abequose | cytosol | - | - | -
OACT: O-antigen Acetyl-Transferase | Acetyl-CoA + Undecaprenyl diphosphate galactose-rhamnose-mannose-abequose => CoA + Undecaprenyl diphosphate galactose-rhamnose-mannose-abequose-acetyl | cytosol | - | - | -
G1PTT: Glucose-1-phosphate thymidylyltransferase | DTTP + D-Glucose 1-phosphate + H+ => DTDPglucose + Diphosphate | cytosol | 2.7.7.24 | WP_022793413.1 | -
TDPGDH: DTDPglucose 4,6-dehydratase | DTDPglucose => DTDP-4-dehydro-6-deoxy-D-glucose + H2O | cytosol | 4.2.1.46 | WP_022793327.1 or WP_022793408.1 or WP_022794654.1 | -
TDPDRE: DTDP-4-dehydrorhamnose 3,5-epimerase | DTDP-4-dehydro-6-deoxy-D-glucose => DTDP-4-dehydro-6-deoxy-L-mannose | cytosol | 5.1.3.13 | WP_027847250.1 | -
TDPDRR: DTDP-4-dehydrorhamnose reductase | DTDP-4-dehydro-6-deoxy-L-mannose + H+ + NADPH => DTDP-L-rhamnose + NADP+ | cytosol | 1.1.1.133 | WP_022793407.1 | -
UDCPRT: Rhamnosyl transferase | DTDP-L-rhamnose + Undecaprenyl diphosphate galactose => DTDP + H+ + Undecaprenyl diphosphate galactose-rhamnose | cytosol | - | - | -
UDCPMT: Mannosyl transferase | GDP-D-mannose + Undecaprenyl diphosphate galactose-rhamnose => GDP + H+ + Undecaprenyl diphosphate galactose-rhamnose-mannose | cytosol | - | - | -
GALUi: UTP-glucose-1-phosphate uridylyltransferase (irreversible) | D-Glucose 1-phosphate + H+ + UTP => Diphosphate + UDPglucose | cytosol | 2.7.7.9 | WP_022793379.1 | -
UDPGD: UDPglucose 6-dehydrogenase | H2O + 2 NAD+ + UDPglucose => 3 H+ + 2 NADH + UDP-D-glucuronate | cytosol | 1.1.1.22 | WP_022793383.1 | -
GF6PTA: Glutamine-fructose-6-phosphate transaminase | D-Fructose 6-phosphate + L-Glutamine => D-Glucosamine 6-phosphate + L-Glutamate | cytosol | 2.6.1.16 | WP_022794292.1 or WP_022794794.1 | -
PGAMT: Phosphoglucosamine mutase | D-Glucosamine 1-phosphate <=> D-Glucosamine 6-phosphate | cytosol | 5.4.2.10 | WP_022794291.1 | -
GLUR: Glutamate racemase | D-Glutamate <=> L-Glutamate | cytosol | 5.1.1.3 | WP_022793141.1 | -
MAN1PT2: Mannose-1-phosphate guanylyltransferase (GDP) | GDP + H+ + D-Mannose 1-phosphate => GDP-D-mannose + Phosphate | cytosol | 2.7.7.22 | WP_022793409.1 or WP_022793424.1 | -
MDDCP5ex: Murein D,D-carboxypeptidase (murein5p3p) (periplasm) | H2O + Two linked disacharide pentapeptide and tripeptide murein units (uncrosslinked, middle of chain) => D-Alanine + Two linked disacharide tetrapeptide and tripeptide murein units (uncrosslinked, middle of chain) | extracellular space | 3.4.16.4 | WP_022792937.1 | -
MI1PP: Myo-inositol 1-phosphatase | H2O + 1D-myo-Inositol 1-phosphate => Myo-Inositol + Phosphate | cytosol | 3.1.3.25 | WP_022792650.1 | -
MPTGex: Murein polymerizing transglycosylase | 2 Undecaprenyl-diphospho-N-acetylmuramoyl-(N-acetylglucosamine)-L-ala-D-glu-meso-2,6-diaminopimeloyl-D-ala-D-ala => 2 H+ + Two linked disacharide pentapeptide murein units (uncrosslinked, middle of chain) + 2 Undecaprenyl diphosphate | extracellular space | - | WP_022793782.1 | -
MCTP1Aex: Murein crosslinking transpeptidase 1A:(A2pm->D-ala) (periplasm) | Two linked disacharide pentapeptide murein units (uncrosslinked, middle of chain) => D-Alanine + Two disacharide linked murein units, pentapeptide crosslinked tetrapeptide (A2pm->D-ala) (middle of chain) | extracellular space | - | WP_022793782.1 | -
MDDCP1ex: Murein D,D-carboxypeptidase (murein5px4p) (periplasm) | H2O + Two disacharide linked murein units, pentapeptide crosslinked tetrapeptide (A2pm->D-ala) (middle of chain) => D-Alanine + Two disacharide linked murein units, tetrapeptide corsslinked tetrapeptide (A2pm->D-ala) (middle of chain) | extracellular space | 3.4.16.4 | WP_022792937.1 | -
MCTP1Bex: Murein crosslinking transpeptidase 1B:(A2pm->A2pm) (periplasm) | Two linked disacharide pentapeptide murein units (uncrosslinked, middle of chain) => D-Alanyl-D-alanine + Two disacharide linked murein units, pentapeptide corsslinked tripeptide (A2pm->A2pm) (middle of chain) | extracellular space | - | WP_022793782.1 | -
MDDCP3ex: Murein D,D-carboxypeptidase (murein5p5p) (periplasm) | H2O + Two linked disacharide pentapeptide murein units (uncrosslinked, middle of chain) => D-Alanine + Two linked disacharide pentapeptide and tetrapeptide murein units (uncrosslinked, middle of chain) | extracellular space | 3.4.16.4 | WP_022792937.1 | -
MDDCP4ex: Murein D,D-carboxypeptidase (murein5p4p) (periplasm) | H2O + Two linked disacharide pentapeptide and tetrapeptide murein units (uncrosslinked, middle of chain) => D-Alanine + Two linked disacharide tetrapeptide murein units (uncrosslinked, middle of chain) | extracellular space | 3.4.16.4 | WP_022792937.1 | -
MPTG2ex: Murein polymerizing transglycosylase 2 (three linked units) | Two linked disacharide pentapeptide murein units (uncrosslinked, middle of chain) + Undecaprenyl-diphospho-N-acetylmuramoyl-(N-acetylglucosamine)-L-ala-D-glu-meso-2,6-diaminopimeloyl-D-ala-D-ala => H+ + Three linked disacharide pentapeptide murein units (uncrosslinked, middle of chain) + Undecaprenyl diphosphate | extracellular space | - | WP_022793782.1 | -
MCTP2Aex: Murein crosslinking transpeptidase 1A:(A2pm->D-ala) (periplasm) | Three linked disacharide pentapeptide murein units (uncrosslinked, middle of chain) => 2 D-Alanine + Three disacharide linked murein units (pentapeptide crosslinked tetrapeptide (A2pm->D-ala) tetrapeptide corsslinked tetrapeptide (A2pm->D-ala)) (middle of chain) | extracellular space | - | WP_022793782.1 | -
MDDCP2ex: Murein D,D-carboxypeptidase (murein5px4px4p) (periplasm) | H2O + Three disacharide linked murein units (pentapeptide crosslinked tetrapeptide (A2pm->D-ala) tetrapeptide corsslinked tetrapeptide (A2pm->D-ala)) (middle of chain) => D-Alanine + Three disacharide linked murein units (tetrapeptide crosslinked tetrapeptide (A2pm->D-ala) & tetrapeptide corsslinked tetrapeptide (A2pm->D-ala)) (middle of chain) | extracellular space | 3.4.16.4 | WP_022792937.1 | -
UDCPDPex: Undecaprenyl-diphosphatase (periplasm) | H2O + Undecaprenyl diphosphate => H+ + Phosphate + Undecaprenyl phosphate | extracellular space | - | WP_022792327.1 | -
UDCPPtexi: Undecaprenyl phosphate transport (external to cytoplasm) | Undecaprenyl phosphate [extracellular space] => Undecaprenyl phosphate [cytosol] | several | - | - | -
UDCPGT: Undecaprenol-phosphate galactosephosphotransferase | 2 H+ + Undecaprenyl phosphate + UDPgalactose => UMP + Undecaprenyl diphosphate galactose | cytosol | - | - | -
UDCPDP: Undecaprenyl-diphosphatase | H2O + Undecaprenyl diphosphate => H+ + Phosphate + Undecaprenyl phosphate | cytosol | - | WP_022792327.1 | -